Organism: Oryza barthii. Proteins placed by automatic annotation (unreviewed entries).

Sub-pathway: IMP from 5-formamido-1-(5-phospho-D-ribosyl)imidazole-4-carboxamide
Step 1 of 1: IMP cyclohydrolase (EC 3.5.4.10); phosphoribosylaminoimidazolecarboxamide formyltransferase (EC 2.1.2.3). Genes: OBART08G06040 (A0A0D3GXF5)
  IMP + H2O = 5-formamido-1-(5-phospho-D-ribosyl)imidazole-4-carboxamide [RHEA:18445]
  (6R)-10-formyltetrahydrofolate + 5-amino-1-(5-phospho-beta-D-ribosyl)imidazole-4-carboxamide = 5-formamido-1-(5-phospho-D-ribosyl)imidazole-4-carboxamide + (6S)-5,6,7,8-tetrahydrofolate [RHEA:22192]

Sub-pathway: N(1)-(5-phospho-D-ribosyl)glycinamide from 5-phospho-alpha-D-ribose 1-diphosphate
Step 1 of 2: amidophosphoribosyltransferase (EC 2.4.2.14). Genes: OBART05G17590 (A0A0D3G804)
  5-phospho-beta-D-ribosylamine + L-glutamate + diphosphate = 5-phospho-alpha-D-ribose 1-diphosphate + L-glutamine + H2O [RHEA:14905]
Step 2 of 2: phosphoribosylamine--glycine ligase (EC 6.3.4.13). Genes: OBART08G05300 (A0A0D3GX44), OBART12G05570 (A0A0D3HSB9)
  5-phospho-beta-D-ribosylamine + glycine + ATP = N(1)-(5-phospho-beta-D-ribosyl)glycinamide + ADP + phosphate + H(+) [RHEA:17453]

Sub-pathway: N(2)-formyl-N(1)-(5-phospho-D-ribosyl)glycinamide from N(1)-(5-phospho-D-ribosyl)glycinamide (10-formyl THF route)
Step 1 of 1: phosphoribosylglycinamide formyltransferase 1 (EC 2.1.2.2). Genes: OBART08G19490 (A0A0D3H1U3)
  N(1)-(5-phospho-beta-D-ribosyl)glycinamide + (6R)-10-formyltetrahydrofolate = N(2)-formyl-N(1)-(5-phospho-beta-D-ribosyl)glycinamide + (6S)-5,6,7,8-tetrahydrofolate + H(+) [RHEA:15053]

Sub-pathway: 5-amino-1-(5-phospho-D-ribosyl)imidazole from N(2)-formyl-N(1)-(5-phospho-D-ribosyl)glycinamide
Step 1 of 2: phosphoribosylformylglycinamidine synthase (EC 6.3.5.3). Genes: OBART01G39910 (A0A0D3EX71)
  N(2)-formyl-N(1)-(5-phospho-beta-D-ribosyl)glycinamide + L-glutamine + ATP + H2O = 2-formamido-N(1)-(5-O-phospho-beta-D-ribosyl)acetamidine + L-glutamate + ADP + phosphate + H(+) [RHEA:17129]

Sub-pathway: 5-amino-1-(5-phospho-D-ribosyl)imidazole-4-carboxylate from 5-amino-1-(5-phospho-D-ribosyl)imidazole (carboxylase route)
Step 1 of 1: phosphoribosylaminoimidazole carboxylase (EC 4.1.1.21). Genes: OBART01G06370 (A0A0D3EKQ8)
  5-amino-1-(5-phospho-D-ribosyl)imidazole-4-carboxylate + H(+) = 5-amino-1-(5-phospho-beta-D-ribosyl)imidazole + CO2 [RHEA:10792]

Sub-pathway: 5-amino-1-(5-phospho-D-ribosyl)imidazole-4-carboxamide from 5-amino-1-(5-phospho-D-ribosyl)imidazole-4-carboxylate
Step 1 of 2: phosphoribosylaminoimidazolesuccinocarboxamide synthase (EC 6.3.2.6). Genes: OBART09G13350 (A0A0D3H7V7)
  5-amino-1-(5-phospho-D-ribosyl)imidazole-4-carboxylate + L-aspartate + ATP = (2S)-2-[5-amino-1-(5-phospho-beta-D-ribosyl)imidazole-4-carboxamido]succinate + ADP + phosphate + 2 H(+) [RHEA:22628]
Step 2 of 2: adenylosuccinate lyase (EC 4.3.2.2). Genes: OBART03G15000 (A0A0D3FHQ1)
  N(6)-(1,2-dicarboxyethyl)-AMP = fumarate + AMP [RHEA:16853]
  (2S)-2-[5-amino-1-(5-phospho-beta-D-ribosyl)imidazole-4-carboxamido]succinate = 5-amino-1-(5-phospho-beta-D-ribosyl)imidazole-4-carboxamide + fumarate [RHEA:23920]

Not placed at a step:
Member. Genes: OBART05G00320 (A0A0D3G297)
  L-seryl-[protein] + ATP = O-phospho-L-seryl-[protein] + ADP + H(+) [RHEA:17989]
  L-threonyl-[protein] + ATP = O-phospho-L-threonyl-[protein] + ADP + H(+) [RHEA:46608]
Other members. Genes: OBART01G06390 (A0A0D3EKR4), OBART03G39770 (A0A0D3FQY7), OBART09G13350 (A0A0D3H7V8)

Pathway: IMP biosynthesis via de novo pathway (purine metabolism) in Oryza barthii.
